Phytohormone action > jasmonic acid > perception and signal transduction > receptor complex > component JAZ
Chenopodium quinoa, MapMan bin assignment (PLAZA 5.0)

Identifier: 11.7.2.1.2
Parent bin: Phytohormone action > jasmonic acid > perception and signal transduction > receptor complex

Genes assigned to this bin (3):
- LOC110684410 (protein TIFY 10A-like)
- LOC110688060 (protein TIFY 10A-like)
- LOC110715732 (protein TIFY 10b-like)
